# Phosphonate and phosphinate metabolism - Microvirgula aerodenitrificans
KEGG pathway maer00440
Organism: Microvirgula aerodenitrificans (Prokaryotes > Bacteria > Betaproteobacteria > Microvirgula)
Projected from a reference pathway through KEGG orthologs, so not all of it need apply to this organism.
Class: Metabolism > Metabolism of other amino acids

Reactions
- Phosphonoacetaldehyde => Acetaldehyde. Phosphonoacetaldehyde + H2O <=> Acetaldehyde + Orthophosphate (R00747, EC 3.11.1.1). Catalysed by phosphonoacetaldehyde hydrolase: DAI18_15275.
- alpha-D-Ribose 1,2-cyclic phosphate 5-phosphate => D-Ribose 1,5-bisphosphate. alpha-D-Ribose 1,2-cyclic phosphate 5-phosphate + H2O <=> D-Ribose 1,5-bisphosphate (R10205, EC 3.1.4.55). Catalysed by phosphoribosyl 1,2-cyclic phosphate phosphodiesterase: DAI18_03190.
- 2-Aminoethylphosphonate => Phosphonoacetaldehyde. 2-Aminoethylphosphonate + Pyruvate <=> Phosphonoacetaldehyde + L-Alanine (R04152, EC 2.6.1.37). Catalysed by 2-aminoethylphosphonate-pyruvate transaminase: DAI18_15270.
